Lipid metabolism > glycerolipid biosynthesis > phosphatidate > endoplasmic reticulum phosphatidate biosynthesis > lysophosphatidate acyltransferase (LPAT)
Cardamine hirsuta, MapMan bin assignment (PLAZA 5.0)

Identifier: 5.2.1.2.4
Parent bin: Lipid metabolism > glycerolipid biosynthesis > phosphatidate > endoplasmic reticulum phosphatidate biosynthesis

Genes assigned to this bin (4):
CARHR041370, CARHR068330, CARHR094300, CARHR167910
